A KEGG organism pathway
Organism: Anolis carolinensis (green anole) (Eukaryotes > Animals > Reptiles > Squamata)
The steps and any description are KEGG's general ones. This genome's genes are matched to them by orthology.

## Reaction sequence 1
Step 1: D-Glucose 1-phosphate => UDP-glucose. UTP + D-Glucose 1-phosphate <=> Diphosphate + UDP-glucose (R00289, EC 2.7.7.9). Catalysed by UTP--glucose-1-phosphate uridylyltransferase: ugp2 (100553424).
Step 2: UDP-glucose => UDP-glucuronate. UDP-glucose + H2O + 2 NAD+ <=> UDP-glucuronate + 2 NADH + 2 H+ (R00286, EC 1.1.1.22). Catalysed by UDPglucose 6-dehydrogenase: ugdh (100557893).
Step 3: UDP-glucuronate <=> beta-D-Glucuronoside. UDP-glucuronate + ROH <=> UDP + beta-D-Glucuronoside (R01383, EC 2.4.1.17). Catalysed by glucuronosyltransferase: 100552049, 100560189, 100566109, 100566309.
Step 4: beta-D-Glucuronoside => D-Glucuronate. H2O + beta-D-Glucuronoside <=> D-Glucuronate + Alcohol (R01478, EC 3.2.1.31). Catalysed by klotho: kl (100561339).
Step 5: D-Glucuronate <=> L-Gulonate. L-Gulonate + NADP+ <=> D-Glucuronate + NADPH + H+ (R01481, EC 1.1.1.2). Catalysed by alcohol dehydrogenase (NADP+): akr1a1 (100553683).
Step 6: L-Gulonate <=> L-Gulono-1,4-lactone. L-Gulono-1,4-lactone + H2O <=> L-Gulonate (R02933, EC 3.1.1.17). Catalysed by gluconolactonase: 100551599, rgn (100568168).
Step 7: L-Gulono-1,4-lactone => Ascorbate. L-Gulono-1,4-lactone + Oxygen <=> L-xylo-Hexulonolactone + Hydrogen peroxide (R03184, EC 1.1.3.8). Catalysed by L-gulonolactone oxidase: 100564818. Then: Ascorbate <=> L-xylo-Hexulonolactone (R00647). Non-enzymatic. Alternatively: L-Gulono-1,4-lactone + Oxygen <=> Ascorbate + Hydrogen peroxide (R10053, EC 1.1.3.8). Catalysed by L-gulonolactone oxidase: 100564818.

## Further reactions
myo-Inositol => D-Glucuronate. myo-Inositol + Oxygen <=> D-Glucuronate + H2O (R01184, EC 1.13.99.1). Catalysed by inositol oxygenase: miox (100559963).
UDP-glucuronate => D-Glucuronate. UDP-glucuronate + H2O <=> UDP + D-Glucuronate (R08615, EC 2.4.1.17). Catalysed by glucuronosyltransferase: 100552049, 100560189, 100566109, 100566309.
D-Glucuronolactone <=> D-Glucarate. D-Glucuronolactone + NAD+ + 2 H2O <=> D-Glucarate + NADH + H+ (R02957, EC 1.2.1.3). Catalysed by aldehyde dehydrogenase (NAD+): aldh2 (100558165), aldh16a1 (100562701), 100562914; aldehyde dehydrogenase family 9 member A1: aldh9a1 (100555336); aldehyde dehydrogenase family 7 member A1: aldh7a1 (100560663).
2,5-Dioxopentanoate <=> 2-Oxoglutarate. 2,5-Dioxopentanoate + NADP+ + H2O <=> 2-Oxoglutarate + NADPH + H+ (R00264, EC 1.2.1.3). Catalysed by aldehyde dehydrogenase (NAD+): aldh2, aldh16a1, 100562914.

Name of this pathway: Ascorbate and aldarate metabolism - Anolis carolinensis (green anole)
KEGG pathway acs00053
Class: Metabolism > Carbohydrate metabolism
